Organism: Homo sapiens
Modification: phosphorylation
Evidence: text mining, prediction, high-throughput screens or automatic expansion of pathway diagrams; not curated as such by hand; the effect may be indirect

Proteins and sites reported downstream:
1. TP53: Ser46 [REACH; PMID 28107201]

Upstream protein: DAXX
Protein name: Death domain-associated protein 6